L-histidine degradation into L-glutamate in Candidatus Koribacter versatilis Ellin345

Class: Amino-acid degradation. Proteins placed by automatic annotation (unreviewed entries).

Sub-pathway: N-formimidoyl-L-glutamate from L-histidine
Step 2 of 3: urocanate hydratase (EC 4.2.1.49). Genes: hutU (Acid345_1048, Q1ISU9)
  4-imidazolone-5-propanoate = trans-urocanate + H2O [RHEA:13101]
Step 3 of 3: imidazolonepropionase (EC 3.5.2.7). Genes: hutI (Acid345_1049, Q1ISU8)
  4-imidazolone-5-propanoate + H2O = N-formimidoyl-L-glutamate [RHEA:23660]

Not placed at a step:
Other members. Genes: Acid345_2130 (Q1IPR9)
